L-glutamate degradation via mesaconate pathway in Aspergillus mulundensis

Class: Amino-acid degradation. Proteins placed by automatic annotation (unreviewed entries).

Sub-pathway: acetate and pyruvate from L-glutamate
Step 2 of 4: methylaspartate ammonia-lyase (EC 4.3.1.2). Genes: DSM5745_09984 (A0A3D8QRX3)
  (2S,3S)-3-methyl-L-aspartate = mesaconate + NH4(+) [RHEA:12829]
